Pathway: Pentose phosphate pathway - Salvia miltiorrhiza (redroot sage)
KEGG pathway smil00030
Organism: Salvia miltiorrhiza (redroot sage) (Eukaryotes > Plants > Eudicots > Mint family)
Projected from a reference pathway through KEGG orthologs, so not all of it need apply to this organism.
Only part of this genome's gene assignments is listed here.
Class: Metabolism > Carbohydrate metabolism

[Pentose phosphate pathway, non-oxidative phase, fructose-6P => ribose-5P (module M00007, complete in this genome)]
1) D-Fructose 6-phosphate + D-Glyceraldehyde 3-phosphate <=> D-Erythrose 4-phosphate + D-Xylulose 5-phosphate (R01067, EC 2.2.1.1). Catalysed by transketolase: 131020638, 131020639, 131022036.
2) D-Erythrose 4-phosphate + D-Fructose 6-phosphate <=> Sedoheptulose 7-phosphate + D-Glyceraldehyde 3-phosphate. Sedoheptulose 7-phosphate + D-Glyceraldehyde 3-phosphate <=> D-Erythrose 4-phosphate + D-Fructose 6-phosphate (R08575, EC 2.2.1.2). Catalysed by transaldolase: 130992823, 130992833, 130993143.
3) Sedoheptulose 7-phosphate + D-Glyceraldehyde 3-phosphate <=> D-Ribose 5-phosphate + D-Xylulose 5-phosphate (R01641, EC 2.2.1.1). Catalysed by transketolase: 131020638, 131020639, 131022036.
4) D-Xylulose 5-phosphate <=> D-Ribulose 5-phosphate. D-Ribulose 5-phosphate <=> D-Xylulose 5-phosphate (R01529, EC 5.1.3.1). Catalysed by ribulose-phosphate 3-epimerase: 131016120, 131020386.
5) D-Ribulose 5-phosphate <=> D-Ribose 5-phosphate. D-Ribose 5-phosphate <=> D-Ribulose 5-phosphate (R01056, EC 5.3.1.6). Catalysed by ribose 5-phosphate isomerase A: 130984986, 130986474, 131025140, 131026338.

[Pentose phosphate pathway (Pentose phosphate cycle) (module M00004, partly present)]
1) beta-D-Glucose 6-phosphate => D-Glucono-1,5-lactone 6-phosphate. beta-D-Glucose 6-phosphate + NADP+ <=> D-Glucono-1,5-lactone 6-phosphate + NADPH + H+ (R02736, EC 1.1.1.363, 1.1.1.49). Catalysed by glucose-6-phosphate 1-dehydrogenase: 130987459. Alternatively: beta-D-Glucose 6-phosphate + NAD+ <=> D-Glucono-1,5-lactone 6-phosphate + NADH + H+ (R10907, EC 1.1.1.363). Catalysed by glucose-6-phosphate 1-dehydrogenase: 130987459.
2) D-Glucono-1,5-lactone 6-phosphate => 6-Phospho-D-gluconate. Reaction R02035.
3) 6-Phospho-D-gluconate => D-Ribulose 5-phosphate. 6-Phospho-D-gluconate + NADP+ <=> D-Ribulose 5-phosphate + CO2 + NADPH + H+ (R01528, EC 1.1.1.44). Catalysed by 6-phosphogluconate dehydrogenase: 130989779. Alternatively: 6-Phospho-D-gluconate + NAD+ <=> D-Ribulose 5-phosphate + CO2 + NADH + H+ (R10221, EC 1.1.1.343). Catalysed by 6-phosphogluconate dehydrogenase: 130989779.
4) D-Ribulose 5-phosphate <=> D-Xylulose 5-phosphate. Reaction R01529 (131016120, 131020386), as in step 4 of module M00007.
5) From the product of step 3: D-Ribulose 5-phosphate <=> D-Ribose 5-phosphate. Reaction R01056 (130984986, 130986474, 131025140, 131026338), as in step 5 of module M00007.
6) D-Ribose 5-phosphate + D-Xylulose 5-phosphate <=> Sedoheptulose 7-phosphate + D-Glyceraldehyde 3-phosphate. Reaction R01641 (131020638, 131020639, 131022036), as in step 3 of module M00007.
7) Sedoheptulose 7-phosphate + D-Glyceraldehyde 3-phosphate <=> D-Erythrose 4-phosphate + D-Fructose 6-phosphate. Reaction R08575 (130992823, 130992833, 130993143), as in step 2 of module M00007.
8) D-Erythrose 4-phosphate + D-Xylulose 5-phosphate <=> D-Fructose 6-phosphate + D-Glyceraldehyde 3-phosphate. Reaction R01067 (131020638, 131020639, 131022036), as in step 1 of module M00007.
9) D-Fructose 6-phosphate <=> alpha-D-Glucose 6-phosphate. alpha-D-Glucose 6-phosphate <=> D-Fructose 6-phosphate (R13199, EC 5.3.1.9). Catalysed by glucose-6-phosphate isomerase: 130992575.
10) alpha-D-Glucose 6-phosphate <=> beta-D-Glucose 6-phosphate (R02739, EC 5.3.1.9). Catalysed by glucose-6-phosphate isomerase: 130992575.

[Further reactions]
* D-Fructose 6-phosphate => D-Fructose 1,6-bisphosphate. ATP + D-Fructose 6-phosphate <=> ADP + D-Fructose 1,6-bisphosphate (R00756, EC 2.7.1.11). Catalysed by 6-phosphofructokinase 1: 130994866, 130997284.
* D-Fructose 1,6-bisphosphate <=> D-Glyceraldehyde 3-phosphate. D-Fructose 1,6-bisphosphate <=> Glycerone phosphate + D-Glyceraldehyde 3-phosphate (R01068, EC 4.1.2.13). Catalysed by fructose-bisphosphate aldolase, class I: 130986137, 130986676, 130986913, 130997952, 131025108.
* D-Ribose 5-phosphate <=> 5-Phospho-alpha-D-ribose 1-diphosphate. ATP + D-Ribose 5-phosphate <=> AMP + 5-Phospho-alpha-D-ribose 1-diphosphate (R01049, EC 2.7.6.1). Catalysed by ribose-phosphate pyrophosphokinase: 130992770, 131022158.
* D-Glyceraldehyde 3-phosphate => 3-Phospho-D-glycerate. D-Glyceraldehyde 3-phosphate + NADP+ + H2O <=> 3-Phospho-D-glycerate + NADPH + H+ (R01058, EC 1.2.1.9). Catalysed by glyceraldehyde-3-phosphate dehydrogenase (NADP+): 130988096.
* D-Fructose 6-phosphate <=> D-Fructose 1,6-bisphosphate. Diphosphate + D-Fructose 6-phosphate <=> Orthophosphate + D-Fructose 1,6-bisphosphate (R00764, EC 2.7.1.90). Catalysed by diphosphate-dependent phosphofructokinase: 130995311.
* D-Fructose 1,6-bisphosphate => D-Fructose 6-phosphate. D-Fructose 1,6-bisphosphate + H2O <=> D-Fructose 6-phosphate + Orthophosphate (R00762, EC 3.1.3.11). Catalysed by fructose-1,6-bisphosphatase I: 131011715, 131018205.
* alpha-D-Glucose 6-phosphate <=> beta-D-Fructose 6-phosphate (R02740, EC 5.3.1.9). Catalysed by glucose-6-phosphate isomerase: 130992575.
* D-Gluconic acid => 6-Phospho-D-gluconate. ATP + D-Gluconic acid <=> ADP + 6-Phospho-D-gluconate (R01737, EC 2.7.1.12). Catalysed by gluconokinase: 130995436, 130998553.
* D-Ribose <=> D-Ribose 5-phosphate. ATP + D-Ribose <=> ADP + D-Ribose 5-phosphate (R01051, EC 2.7.1.15). Catalysed by ribokinase: 130986844.
* alpha-D-Ribose 1-phosphate <=> D-Ribose 5-phosphate (R01057, EC 5.4.2.2). Catalysed by phosphoglucomutase: 130993542, 130995931.
* Deoxyribose <=> 2-Deoxy-D-ribose 5-phosphate. 2-Deoxy-D-ribose 5-phosphate + ADP <=> Deoxyribose + ATP (R02750, EC 2.7.1.15). Catalysed by ribokinase: 130986844.

[Modules complete in this genome]
* PRPP biosynthesis, ribose-5P => PRPP (M00005)
* Pentose phosphate pathway, non-oxidative phase, fructose-6P => ribose-5P (M00007)
